Phosphatidylglycerol biosynthesis in Clostridium fermenticellae

Class: Phospholipid metabolism. Proteins placed by automatic annotation (unreviewed entries).

Sub-pathway: phosphatidylglycerol from CDP-diacylglycerol
Step 1 of 2: CDP-diacylglycerol--glycerol-3-phosphate 1-phosphatidyltransferase (EC 2.7.8.5). Genes: pgsA (D4Z93_05945, A0A386H3G2)
  a CDP-1,2-diacyl-sn-glycerol + sn-glycerol 3-phosphate = a 1,2-diacyl-sn-glycero-3-phospho-(1'-sn-glycero-3'-phosphate) + CMP + H(+) [RHEA:12593]
